Organism: Paucimonas lemoignei. Proteins placed by automatic annotation (unreviewed entries).

Member: aconitate hydratase (EC 4.2.1.3); 2-methylisocitrate dehydratase (EC 4.2.1.99). Genes: EDC30_103332 (A0A4V2UIZ3)
  citrate = D-threo-isocitrate [RHEA:10336]
  (2S,3R)-3-hydroxybutane-1,2,3-tricarboxylate = 2-methyl-cis-aconitate + H2O [RHEA:17941]
Member: methylisocitrate lyase (EC 4.1.3.30). Genes: prpB (EDC30_11268, A0A4R3HTQ9)
  (2S,3R)-3-hydroxybutane-1,2,3-tricarboxylate = pyruvate + succinate [RHEA:16809]

Pathway: propanoate degradation (organic acid metabolism) in Paucimonas lemoignei.
